Regulon: maker-scaffold01109-augustus-gene-0.18 targets (part 18 of 33)
Species: Castanea mollissima
Database: PlantRegMap

Genes with the motif in their promoter, continued:
maker-scaffold00483-snap-gene-0.34, maker-scaffold00484-augustus-gene-1.14, maker-scaffold00484-snap-gene-0.38, maker-scaffold00485-augustus-gene-0.37, maker-scaffold00485-augustus-gene-0.39, maker-scaffold00486-augustus-gene-0.42, maker-scaffold00486-snap-gene-0.46, maker-scaffold00486-snap-gene-0.50, maker-scaffold00487-augustus-gene-0.31, maker-scaffold00487-augustus-gene-0.34, maker-scaffold00487-snap-gene-0.35, maker-scaffold00488-augustus-gene-0.26, maker-scaffold00490-augustus-gene-0.36, maker-scaffold00490-augustus-gene-0.39, maker-scaffold00490-snap-gene-0.41, maker-scaffold00490-snap-gene-0.44, maker-scaffold00491-augustus-gene-0.43, maker-scaffold00491-augustus-gene-1.11, maker-scaffold00491-augustus-gene-1.12, maker-scaffold00491-snap-gene-0.44, maker-scaffold00492-augustus-gene-0.38, maker-scaffold00492-snap-gene-0.39, maker-scaffold00492-snap-gene-0.41, maker-scaffold00492-snap-gene-1.9, maker-scaffold00493-snap-gene-0.32,
maker-scaffold00494-augustus-gene-0.37, maker-scaffold00494-augustus-gene-1.7, maker-scaffold00495-augustus-gene-0.36, maker-scaffold00497-augustus-gene-0.29, maker-scaffold00497-augustus-gene-1.9, maker-scaffold00497-snap-gene-1.14, maker-scaffold00498-snap-gene-0.39, maker-scaffold00500-augustus-gene-0.32, maker-scaffold00500-snap-gene-0.36, maker-scaffold00501-augustus-gene-0.38, maker-scaffold00501-augustus-gene-0.39, maker-scaffold00501-augustus-gene-1.5, maker-scaffold00501-snap-gene-0.45, maker-scaffold00501-snap-gene-1.8, maker-scaffold00503-augustus-gene-0.39, maker-scaffold00503-augustus-gene-1.13, maker-scaffold00504-augustus-gene-1.13, maker-scaffold00505-augustus-gene-0.42, maker-scaffold00505-snap-gene-1.12, maker-scaffold00506-augustus-gene-0.25, maker-scaffold00506-augustus-gene-0.27, maker-scaffold00506-augustus-gene-0.28, maker-scaffold00507-augustus-gene-0.42, maker-scaffold00507-snap-gene-0.43, maker-scaffold00508-augustus-gene-0.34,
maker-scaffold00509-snap-gene-0.35, maker-scaffold00510-snap-gene-1.26, maker-scaffold00510-snap-gene-1.28, maker-scaffold00511-augustus-gene-0.37, maker-scaffold00511-augustus-gene-0.39, maker-scaffold00511-augustus-gene-0.41, maker-scaffold00511-snap-gene-0.44, maker-scaffold00511-snap-gene-0.45, maker-scaffold00511-snap-gene-1.10, maker-scaffold00511-snap-gene-1.11, maker-scaffold00513-augustus-gene-0.28, maker-scaffold00513-augustus-gene-1.17, maker-scaffold00514-augustus-gene-0.34, maker-scaffold00514-augustus-gene-1.12, maker-scaffold00514-snap-gene-0.40, maker-scaffold00514-snap-gene-1.15, maker-scaffold00515-augustus-gene-0.22, maker-scaffold00516-augustus-gene-0.32, maker-scaffold00517-augustus-gene-0.29, maker-scaffold00517-snap-gene-0.37, maker-scaffold00518-snap-gene-0.33, maker-scaffold00519-augustus-gene-1.12, maker-scaffold00519-snap-gene-0.41, maker-scaffold00519-snap-gene-1.14, maker-scaffold00520-augustus-gene-0.39,
maker-scaffold00521-augustus-gene-0.34, maker-scaffold00522-augustus-gene-0.31, maker-scaffold00522-augustus-gene-1.11, maker-scaffold00522-snap-gene-0.41, maker-scaffold00522-snap-gene-0.44, maker-scaffold00522-snap-gene-1.14, maker-scaffold00523-augustus-gene-0.25, maker-scaffold00523-augustus-gene-0.26, maker-scaffold00523-snap-gene-0.33, maker-scaffold00524-augustus-gene-0.41, maker-scaffold00524-augustus-gene-0.42, maker-scaffold00525-augustus-gene-0.34, maker-scaffold00525-augustus-gene-0.36, maker-scaffold00525-snap-gene-0.37, maker-scaffold00525-snap-gene-0.38, maker-scaffold00526-augustus-gene-0.39, maker-scaffold00526-augustus-gene-1.4, maker-scaffold00527-snap-gene-0.49, maker-scaffold00528-snap-gene-0.36, maker-scaffold00528-snap-gene-0.41, maker-scaffold00529-augustus-gene-0.24, maker-scaffold00529-snap-gene-0.28, maker-scaffold00530-augustus-gene-0.31, maker-scaffold00530-augustus-gene-1.11, maker-scaffold00530-snap-gene-1.12,
maker-scaffold00530-snap-gene-1.13, maker-scaffold00531-augustus-gene-0.39, maker-scaffold00532-augustus-gene-1.6, maker-scaffold00532-snap-gene-0.33, maker-scaffold00533-snap-gene-0.18, maker-scaffold00534-augustus-gene-0.33, maker-scaffold00536-snap-gene-0.51, maker-scaffold00536-snap-gene-1.12, maker-scaffold00537-augustus-gene-0.29, maker-scaffold00541-augustus-gene-0.44, maker-scaffold00541-snap-gene-1.11, maker-scaffold00542-augustus-gene-1.9, maker-scaffold00543-augustus-gene-0.29, maker-scaffold00543-augustus-gene-0.30, maker-scaffold00544-augustus-gene-1.6, maker-scaffold00544-augustus-gene-1.7, maker-scaffold00545-snap-gene-0.17, maker-scaffold00547-augustus-gene-0.26, maker-scaffold00547-snap-gene-0.28, maker-scaffold00548-augustus-gene-0.36, maker-scaffold00548-snap-gene-0.43, maker-scaffold00548-snap-gene-1.15, maker-scaffold00549-augustus-gene-0.31, maker-scaffold00549-augustus-gene-0.35, maker-scaffold00549-augustus-gene-1.8,
maker-scaffold00550-snap-gene-0.38, maker-scaffold00550-snap-gene-1.7, maker-scaffold00551-augustus-gene-0.41, maker-scaffold00551-snap-gene-0.49, maker-scaffold00551-snap-gene-0.50, maker-scaffold00552-augustus-gene-1.5, maker-scaffold00552-snap-gene-0.34, maker-scaffold00553-snap-gene-0.45, maker-scaffold00553-snap-gene-0.47, maker-scaffold00554-augustus-gene-0.39, maker-scaffold00555-augustus-gene-0.37, maker-scaffold00555-snap-gene-0.39, maker-scaffold00555-snap-gene-0.41, maker-scaffold00556-augustus-gene-0.31, maker-scaffold00556-augustus-gene-0.32, maker-scaffold00556-snap-gene-0.34, maker-scaffold00557-augustus-gene-0.20, maker-scaffold00557-snap-gene-1.15, maker-scaffold00558-snap-gene-0.35, maker-scaffold00558-snap-gene-0.39, maker-scaffold00559-snap-gene-0.26, maker-scaffold00560-augustus-gene-1.4, maker-scaffold00560-snap-gene-0.40, maker-scaffold00560-snap-gene-0.42, maker-scaffold00561-snap-gene-0.56,
maker-scaffold00561-snap-gene-0.57, maker-scaffold00562-augustus-gene-0.27, maker-scaffold00562-augustus-gene-1.3, maker-scaffold00562-snap-gene-0.29, maker-scaffold00562-snap-gene-0.31, maker-scaffold00563-augustus-gene-0.17, maker-scaffold00563-augustus-gene-0.18, maker-scaffold00563-augustus-gene-1.10, maker-scaffold00566-augustus-gene-1.8, maker-scaffold00567-snap-gene-0.50, maker-scaffold00567-snap-gene-0.51, maker-scaffold00568-snap-gene-0.19, maker-scaffold00569-augustus-gene-0.29, maker-scaffold00570-snap-gene-0.29, maker-scaffold00570-snap-gene-1.11, maker-scaffold00571-augustus-gene-0.33, maker-scaffold00572-augustus-gene-0.31, maker-scaffold00572-augustus-gene-0.32, maker-scaffold00572-snap-gene-0.35, maker-scaffold00572-snap-gene-0.36, maker-scaffold00572-snap-gene-1.10, maker-scaffold00573-augustus-gene-0.31, maker-scaffold00573-augustus-gene-0.32, maker-scaffold00573-augustus-gene-0.34, maker-scaffold00573-augustus-gene-1.8,
maker-scaffold00573-snap-gene-0.35, maker-scaffold00573-snap-gene-0.39, maker-scaffold00574-augustus-gene-0.29, maker-scaffold00574-augustus-gene-0.33, maker-scaffold00574-snap-gene-0.37, maker-scaffold00575-snap-gene-0.29, maker-scaffold00576-augustus-gene-0.46, maker-scaffold00576-augustus-gene-1.11, maker-scaffold00577-augustus-gene-0.40, maker-scaffold00580-snap-gene-0.32, maker-scaffold00580-snap-gene-0.33, maker-scaffold00581-augustus-gene-0.22, maker-scaffold00581-augustus-gene-0.25, maker-scaffold00581-snap-gene-1.17, maker-scaffold00581-snap-gene-1.18, maker-scaffold00582-augustus-gene-0.64, maker-scaffold00582-augustus-gene-0.65, maker-scaffold00582-augustus-gene-0.66, maker-scaffold00583-augustus-gene-0.30, maker-scaffold00583-augustus-gene-0.31, maker-scaffold00583-snap-gene-0.36, maker-scaffold00586-augustus-gene-0.43, maker-scaffold00586-augustus-gene-0.44, maker-scaffold00586-augustus-gene-0.47, maker-scaffold00588-augustus-gene-1.10,
maker-scaffold00588-snap-gene-0.51, maker-scaffold00589-augustus-gene-0.56, maker-scaffold00589-augustus-gene-0.58, maker-scaffold00589-snap-gene-0.59, maker-scaffold00589-snap-gene-0.61, maker-scaffold00590-augustus-gene-0.35, maker-scaffold00590-snap-gene-0.40, maker-scaffold00591-augustus-gene-0.48, maker-scaffold00591-snap-gene-0.54, maker-scaffold00591-snap-gene-0.60, maker-scaffold00592-augustus-gene-1.8, maker-scaffold00592-augustus-gene-1.9, maker-scaffold00592-snap-gene-0.53, maker-scaffold00592-snap-gene-0.55, maker-scaffold00593-augustus-gene-0.48, maker-scaffold00593-snap-gene-0.51, maker-scaffold00594-augustus-gene-0.40, maker-scaffold00594-augustus-gene-0.43, maker-scaffold00594-snap-gene-0.47, maker-scaffold00595-augustus-gene-0.24, maker-scaffold00595-augustus-gene-0.25, maker-scaffold00595-augustus-gene-1.11, maker-scaffold00595-snap-gene-0.26, maker-scaffold00595-snap-gene-0.27, maker-scaffold00595-snap-gene-0.30,
maker-scaffold00596-snap-gene-0.65, maker-scaffold00598-augustus-gene-0.47, maker-scaffold00598-augustus-gene-0.50, maker-scaffold00601-augustus-gene-0.22, maker-scaffold00601-augustus-gene-0.24, maker-scaffold00601-snap-gene-0.27, maker-scaffold00602-augustus-gene-0.55, maker-scaffold00602-snap-gene-0.59, maker-scaffold00604-augustus-gene-0.39, maker-scaffold00606-augustus-gene-0.47, maker-scaffold00607-augustus-gene-1.15, maker-scaffold00608-augustus-gene-0.31, maker-scaffold00608-snap-gene-0.36, maker-scaffold00608-snap-gene-0.40, maker-scaffold00609-augustus-gene-0.31, maker-scaffold00609-augustus-gene-0.33, maker-scaffold00609-snap-gene-0.35, maker-scaffold00610-snap-gene-0.39, maker-scaffold00610-snap-gene-0.40, maker-scaffold00610-snap-gene-0.41, maker-scaffold00612-augustus-gene-0.40, maker-scaffold00612-augustus-gene-0.41, maker-scaffold00613-augustus-gene-0.24, maker-scaffold00613-augustus-gene-1.3, maker-scaffold00615-augustus-gene-0.46,
maker-scaffold00615-augustus-gene-0.48, maker-scaffold00616-augustus-gene-0.46, maker-scaffold00616-snap-gene-0.51, maker-scaffold00616-snap-gene-0.55, maker-scaffold00618-snap-gene-0.47, maker-scaffold00619-augustus-gene-0.20, maker-scaffold00620-augustus-gene-0.43, maker-scaffold00620-snap-gene-0.46, maker-scaffold00621-snap-gene-0.39, maker-scaffold00621-snap-gene-0.43, maker-scaffold00623-augustus-gene-0.33, maker-scaffold00623-augustus-gene-0.35, maker-scaffold00624-augustus-gene-0.30, maker-scaffold00625-snap-gene-0.46, maker-scaffold00626-augustus-gene-0.43, maker-scaffold00626-augustus-gene-0.44, maker-scaffold00626-snap-gene-0.46, maker-scaffold00630-augustus-gene-0.24, maker-scaffold00630-augustus-gene-0.26, maker-scaffold00630-snap-gene-0.29, maker-scaffold00630-snap-gene-0.33, maker-scaffold00630-snap-gene-0.34, maker-scaffold00631-snap-gene-1.17, maker-scaffold00632-augustus-gene-0.49, maker-scaffold00633-augustus-gene-0.40,
maker-scaffold00633-snap-gene-0.46, maker-scaffold00633-snap-gene-0.48, maker-scaffold00634-augustus-gene-0.44, maker-scaffold00634-snap-gene-0.47, maker-scaffold00635-augustus-gene-0.17, maker-scaffold00636-augustus-gene-0.33, maker-scaffold00637-augustus-gene-0.46, maker-scaffold00637-snap-gene-0.51, maker-scaffold00638-snap-gene-0.29, maker-scaffold00639-augustus-gene-0.45, maker-scaffold00640-snap-gene-0.53, maker-scaffold00640-snap-gene-0.55, maker-scaffold00641-augustus-gene-0.31, maker-scaffold00641-augustus-gene-0.33, maker-scaffold00641-snap-gene-0.37, maker-scaffold00641-snap-gene-0.40, maker-scaffold00641-snap-gene-0.41, maker-scaffold00642-augustus-gene-0.48, maker-scaffold00642-augustus-gene-0.51, maker-scaffold00642-augustus-gene-0.52, maker-scaffold00642-snap-gene-0.54, maker-scaffold00643-augustus-gene-0.32, maker-scaffold00643-augustus-gene-0.33, maker-scaffold00644-snap-gene-0.57, maker-scaffold00645-augustus-gene-0.39,
maker-scaffold00646-augustus-gene-0.39, maker-scaffold00648-snap-gene-0.57, maker-scaffold00649-augustus-gene-0.44, maker-scaffold00650-augustus-gene-0.34, maker-scaffold00651-snap-gene-0.47, maker-scaffold00651-snap-gene-0.49, maker-scaffold00652-augustus-gene-0.34, maker-scaffold00652-augustus-gene-0.35, maker-scaffold00652-augustus-gene-0.36, maker-scaffold00652-augustus-gene-0.38, maker-scaffold00652-snap-gene-0.43, maker-scaffold00652-snap-gene-0.47, maker-scaffold00653-augustus-gene-0.44, maker-scaffold00653-snap-gene-0.47, maker-scaffold00653-snap-gene-0.50, maker-scaffold00654-augustus-gene-0.42, maker-scaffold00654-augustus-gene-0.44, maker-scaffold00655-augustus-gene-0.56, maker-scaffold00655-snap-gene-0.57, maker-scaffold00655-snap-gene-0.59, maker-scaffold00655-snap-gene-0.61, maker-scaffold00657-augustus-gene-0.29, maker-scaffold00657-snap-gene-0.35, maker-scaffold00657-snap-gene-0.38, maker-scaffold00657-snap-gene-0.39,
maker-scaffold00658-augustus-gene-0.44, maker-scaffold00659-augustus-gene-0.28, maker-scaffold00659-augustus-gene-0.29, maker-scaffold00660-snap-gene-0.24, maker-scaffold00661-augustus-gene-0.36, maker-scaffold00661-snap-gene-0.41, maker-scaffold00661-snap-gene-0.43, maker-scaffold00662-snap-gene-0.38, maker-scaffold00662-snap-gene-0.39, maker-scaffold00664-augustus-gene-0.30, maker-scaffold00664-augustus-gene-0.32, maker-scaffold00665-augustus-gene-0.29, maker-scaffold00665-augustus-gene-0.33, maker-scaffold00666-augustus-gene-0.44, maker-scaffold00668-snap-gene-0.46, maker-scaffold00671-augustus-gene-0.32, maker-scaffold00671-augustus-gene-0.33, maker-scaffold00671-augustus-gene-0.34, maker-scaffold00671-snap-gene-0.45, maker-scaffold00672-augustus-gene-0.31, maker-scaffold00672-augustus-gene-0.33, maker-scaffold00672-snap-gene-0.37, maker-scaffold00673-augustus-gene-0.32, maker-scaffold00673-snap-gene-0.33, maker-scaffold00673-snap-gene-0.34,
maker-scaffold00674-augustus-gene-0.37, maker-scaffold00674-snap-gene-0.44, maker-scaffold00674-snap-gene-0.45, maker-scaffold00676-augustus-gene-0.35, maker-scaffold00677-augustus-gene-0.33, maker-scaffold00678-augustus-gene-0.21, maker-scaffold00678-snap-gene-0.24, maker-scaffold00679-augustus-gene-0.39, maker-scaffold00679-augustus-gene-0.41, maker-scaffold00679-augustus-gene-0.44, maker-scaffold00679-augustus-gene-0.45, maker-scaffold00679-snap-gene-0.50, maker-scaffold00681-augustus-gene-0.18, maker-scaffold00681-snap-gene-0.20, maker-scaffold00681-snap-gene-0.21, maker-scaffold00682-augustus-gene-0.36, maker-scaffold00682-snap-gene-0.38, maker-scaffold00682-snap-gene-0.40, maker-scaffold00683-snap-gene-0.41, maker-scaffold00683-snap-gene-0.46, maker-scaffold00684-augustus-gene-0.48, maker-scaffold00685-augustus-gene-0.35, maker-scaffold00685-snap-gene-0.45, maker-scaffold00686-augustus-gene-0.42, maker-scaffold00687-augustus-gene-0.38,
maker-scaffold00688-augustus-gene-0.37, maker-scaffold00688-snap-gene-0.38, maker-scaffold00688-snap-gene-0.40, maker-scaffold00689-snap-gene-0.42, maker-scaffold00690-augustus-gene-0.46, maker-scaffold00690-snap-gene-0.49, maker-scaffold00692-snap-gene-0.31, maker-scaffold00692-snap-gene-0.33, maker-scaffold00693-augustus-gene-0.22, maker-scaffold00694-augustus-gene-0.56, maker-scaffold00694-augustus-gene-0.57, maker-scaffold00694-snap-gene-0.73, maker-scaffold00695-augustus-gene-0.32, maker-scaffold00695-augustus-gene-0.33, maker-scaffold00695-augustus-gene-0.37, maker-scaffold00695-snap-gene-0.42, maker-scaffold00696-snap-gene-0.39, maker-scaffold00698-augustus-gene-0.32, maker-scaffold00698-augustus-gene-0.35, maker-scaffold00698-snap-gene-0.37, maker-scaffold00699-snap-gene-0.66, maker-scaffold00700-augustus-gene-0.43, maker-scaffold00700-snap-gene-0.45, maker-scaffold00701-augustus-gene-0.20, maker-scaffold00701-augustus-gene-0.22,
maker-scaffold00701-snap-gene-0.28, maker-scaffold00702-augustus-gene-0.38, maker-scaffold00702-augustus-gene-0.39, maker-scaffold00702-snap-gene-0.45, maker-scaffold00703-augustus-gene-0.37, maker-scaffold00703-augustus-gene-0.41, maker-scaffold00703-snap-gene-0.46, maker-scaffold00704-augustus-gene-0.36, maker-scaffold00704-snap-gene-0.43, maker-scaffold00705-augustus-gene-0.39, maker-scaffold00705-augustus-gene-0.40, maker-scaffold00705-augustus-gene-0.42, maker-scaffold00705-augustus-gene-0.43, maker-scaffold00706-snap-gene-0.39, maker-scaffold00707-snap-gene-0.42, maker-scaffold00707-snap-gene-0.43, maker-scaffold00707-snap-gene-0.44, maker-scaffold00707-snap-gene-0.45, maker-scaffold00708-snap-gene-0.46, maker-scaffold00709-augustus-gene-0.37, maker-scaffold00710-augustus-gene-0.45, maker-scaffold00710-snap-gene-0.48, maker-scaffold00711-augustus-gene-0.27, maker-scaffold00711-augustus-gene-0.29, maker-scaffold00711-snap-gene-0.31,
maker-scaffold00712-augustus-gene-0.40, maker-scaffold00712-snap-gene-0.43, maker-scaffold00712-snap-gene-0.47, maker-scaffold00713-augustus-gene-0.38, maker-scaffold00713-augustus-gene-0.40, maker-scaffold00713-augustus-gene-0.42, maker-scaffold00714-augustus-gene-0.36, maker-scaffold00714-augustus-gene-0.37, maker-scaffold00715-snap-gene-0.36, maker-scaffold00717-augustus-gene-0.36, maker-scaffold00717-augustus-gene-0.38, maker-scaffold00717-snap-gene-0.43, maker-scaffold00721-snap-gene-0.26, maker-scaffold00722-snap-gene-0.29, maker-scaffold00723-augustus-gene-0.43, maker-scaffold00723-snap-gene-0.46, maker-scaffold00724-snap-gene-0.46, maker-scaffold00724-snap-gene-0.48, maker-scaffold00724-snap-gene-0.50, maker-scaffold00726-augustus-gene-0.25, maker-scaffold00726-snap-gene-0.29, maker-scaffold00726-snap-gene-0.30, maker-scaffold00727-augustus-gene-0.41, maker-scaffold00727-snap-gene-0.44, maker-scaffold00727-snap-gene-0.45,
maker-scaffold00727-snap-gene-0.47, maker-scaffold00727-snap-gene-0.48, maker-scaffold00728-augustus-gene-0.29, maker-scaffold00728-augustus-gene-0.32, maker-scaffold00728-augustus-gene-0.33, maker-scaffold00728-snap-gene-0.38, maker-scaffold00729-augustus-gene-0.41, maker-scaffold00729-augustus-gene-0.42, maker-scaffold00730-augustus-gene-0.35, maker-scaffold00730-augustus-gene-0.36, maker-scaffold00731-snap-gene-0.27, maker-scaffold00732-augustus-gene-0.46, maker-scaffold00732-snap-gene-0.50, maker-scaffold00732-snap-gene-0.52, maker-scaffold00733-snap-gene-0.51, maker-scaffold00733-snap-gene-0.55, maker-scaffold00734-snap-gene-0.32, maker-scaffold00735-snap-gene-0.54, maker-scaffold00736-snap-gene-0.34, maker-scaffold00736-snap-gene-0.35, maker-scaffold00737-augustus-gene-0.36, maker-scaffold00737-augustus-gene-0.38, maker-scaffold00737-snap-gene-0.40, maker-scaffold00738-augustus-gene-0.29, maker-scaffold00738-augustus-gene-0.31,
maker-scaffold00738-snap-gene-0.33, maker-scaffold00739-augustus-gene-0.46, maker-scaffold00741-augustus-gene-0.34, maker-scaffold00741-snap-gene-0.41, maker-scaffold00744-snap-gene-0.62, maker-scaffold00745-augustus-gene-0.38, maker-scaffold00746-snap-gene-0.48, maker-scaffold00747-snap-gene-0.49, maker-scaffold00747-snap-gene-0.50, maker-scaffold00747-snap-gene-0.55, maker-scaffold00748-snap-gene-0.40, maker-scaffold00749-snap-gene-0.31, maker-scaffold00750-augustus-gene-0.23, maker-scaffold00751-augustus-gene-0.30, maker-scaffold00751-snap-gene-0.40, maker-scaffold00752-snap-gene-0.37, maker-scaffold00753-augustus-gene-0.42, maker-scaffold00754-augustus-gene-0.34, maker-scaffold00754-snap-gene-0.37, maker-scaffold00754-snap-gene-0.39, maker-scaffold00758-snap-gene-0.40, maker-scaffold00759-snap-gene-0.63, maker-scaffold00760-snap-gene-0.43, maker-scaffold00760-snap-gene-0.44, maker-scaffold00760-snap-gene-0.46,
maker-scaffold00762-augustus-gene-0.37, maker-scaffold00763-augustus-gene-0.26, maker-scaffold00763-augustus-gene-0.27, maker-scaffold00763-augustus-gene-0.28, maker-scaffold00765-snap-gene-0.28, maker-scaffold00765-snap-gene-0.29, maker-scaffold00766-augustus-gene-0.35, maker-scaffold00766-snap-gene-0.37, maker-scaffold00766-snap-gene-0.39, maker-scaffold00767-augustus-gene-0.19, maker-scaffold00767-augustus-gene-0.24, maker-scaffold00767-snap-gene-0.29, maker-scaffold00767-snap-gene-0.32, maker-scaffold00768-augustus-gene-0.39, maker-scaffold00769-snap-gene-0.43, maker-scaffold00770-augustus-gene-0.38, maker-scaffold00770-augustus-gene-0.40, maker-scaffold00770-augustus-gene-0.42, maker-scaffold00770-snap-gene-0.47, maker-scaffold00771-snap-gene-0.35, maker-scaffold00772-augustus-gene-0.58, maker-scaffold00773-snap-gene-0.34, maker-scaffold00773-snap-gene-0.35, maker-scaffold00774-augustus-gene-0.47, maker-scaffold00775-augustus-gene-0.34,
maker-scaffold00776-augustus-gene-0.35, maker-scaffold00777-augustus-gene-0.38, maker-scaffold00777-augustus-gene-0.39, maker-scaffold00779-augustus-gene-0.29, maker-scaffold00779-augustus-gene-0.30, maker-scaffold00779-augustus-gene-0.31, maker-scaffold00779-augustus-gene-0.32, maker-scaffold00780-augustus-gene-0.42, maker-scaffold00780-snap-gene-0.47, maker-scaffold00784-augustus-gene-0.32, maker-scaffold00785-snap-gene-0.55, maker-scaffold00786-augustus-gene-0.51, maker-scaffold00786-augustus-gene-0.53, maker-scaffold00786-snap-gene-0.56, maker-scaffold00787-snap-gene-0.27, maker-scaffold00788-augustus-gene-0.44, maker-scaffold00790-augustus-gene-0.39, maker-scaffold00790-augustus-gene-0.41, maker-scaffold00790-snap-gene-0.44, maker-scaffold00791-snap-gene-0.37, maker-scaffold00791-snap-gene-0.38, maker-scaffold00792-augustus-gene-0.30, maker-scaffold00793-augustus-gene-0.25, maker-scaffold00793-snap-gene-0.26, maker-scaffold00795-snap-gene-0.54,
maker-scaffold00796-augustus-gene-0.40, maker-scaffold00796-snap-gene-0.46, maker-scaffold00796-snap-gene-0.50, maker-scaffold00796-snap-gene-0.53, maker-scaffold00797-augustus-gene-0.23, maker-scaffold00797-augustus-gene-0.25, maker-scaffold00798-augustus-gene-0.46, maker-scaffold00799-snap-gene-0.29, maker-scaffold00802-snap-gene-0.44, maker-scaffold00802-snap-gene-0.46, maker-scaffold00805-augustus-gene-0.56, maker-scaffold00805-snap-gene-0.59, maker-scaffold00805-snap-gene-0.63, maker-scaffold00806-augustus-gene-0.44, maker-scaffold00806-snap-gene-0.53, maker-scaffold00806-snap-gene-0.57, maker-scaffold00806-snap-gene-0.58, maker-scaffold00807-augustus-gene-0.24, maker-scaffold00807-snap-gene-0.30, maker-scaffold00809-snap-gene-0.46, maker-scaffold00811-augustus-gene-0.40, maker-scaffold00811-snap-gene-0.43, maker-scaffold00812-snap-gene-0.32, maker-scaffold00813-snap-gene-0.51, maker-scaffold00813-snap-gene-0.59,
maker-scaffold00814-augustus-gene-0.28, maker-scaffold00814-augustus-gene-0.29, maker-scaffold00814-snap-gene-0.36, maker-scaffold00814-snap-gene-0.37, maker-scaffold00814-snap-gene-0.38, maker-scaffold00814-snap-gene-0.39, maker-scaffold00816-augustus-gene-0.44, maker-scaffold00818-augustus-gene-0.53, maker-scaffold00818-augustus-gene-0.55, maker-scaffold00818-snap-gene-0.59, maker-scaffold00819-augustus-gene-0.44, maker-scaffold00819-augustus-gene-0.46, maker-scaffold00819-snap-gene-0.48, maker-scaffold00820-snap-gene-0.47, maker-scaffold00820-snap-gene-0.49, maker-scaffold00822-augustus-gene-0.46, maker-scaffold00822-snap-gene-0.57, maker-scaffold00823-augustus-gene-0.46, maker-scaffold00823-snap-gene-0.47, maker-scaffold00824-augustus-gene-0.20, maker-scaffold00824-snap-gene-0.27, maker-scaffold00826-augustus-gene-0.35, maker-scaffold00826-augustus-gene-0.36, maker-scaffold00826-snap-gene-0.38, maker-scaffold00827-snap-gene-0.45,
maker-scaffold00827-snap-gene-0.47, maker-scaffold00830-augustus-gene-0.42, maker-scaffold00830-snap-gene-0.46, maker-scaffold00833-snap-gene-0.48, maker-scaffold00834-snap-gene-0.38, maker-scaffold00834-snap-gene-0.39, maker-scaffold00834-snap-gene-0.40, maker-scaffold00835-augustus-gene-0.38, maker-scaffold00836-augustus-gene-0.29, maker-scaffold00836-snap-gene-0.30, maker-scaffold00837-augustus-gene-0.50, maker-scaffold00838-snap-gene-0.35, maker-scaffold00839-augustus-gene-0.52, maker-scaffold00840-snap-gene-0.32, maker-scaffold00841-augustus-gene-0.29, maker-scaffold00842-augustus-gene-0.24, maker-scaffold00842-snap-gene-0.27, maker-scaffold00844-augustus-gene-0.27, maker-scaffold00844-augustus-gene-0.29, maker-scaffold00844-snap-gene-0.32, maker-scaffold00845-snap-gene-0.37, maker-scaffold00847-augustus-gene-0.34, maker-scaffold00847-augustus-gene-0.37, maker-scaffold00847-snap-gene-0.41, maker-scaffold00847-snap-gene-0.44,
maker-scaffold00847-snap-gene-0.45, maker-scaffold00848-snap-gene-0.42, maker-scaffold00849-augustus-gene-0.39, maker-scaffold00849-snap-gene-0.42, maker-scaffold00850-augustus-gene-0.44, maker-scaffold00850-snap-gene-0.50, maker-scaffold00851-snap-gene-0.49, maker-scaffold00854-augustus-gene-0.40, maker-scaffold00854-augustus-gene-0.41, maker-scaffold00854-snap-gene-0.48, maker-scaffold00856-augustus-gene-0.31, maker-scaffold00856-augustus-gene-0.32, maker-scaffold00856-augustus-gene-0.33, maker-scaffold00857-augustus-gene-0.44, maker-scaffold00858-augustus-gene-0.34, maker-scaffold00858-snap-gene-0.37, maker-scaffold00859-augustus-gene-0.51, maker-scaffold00859-snap-gene-0.56, maker-scaffold00860-augustus-gene-0.36, maker-scaffold00861-augustus-gene-0.20, maker-scaffold00862-augustus-gene-0.42, maker-scaffold00862-augustus-gene-0.43, maker-scaffold00862-snap-gene-0.55, maker-scaffold00864-augustus-gene-0.39, maker-scaffold00866-augustus-gene-0.35,
maker-scaffold00866-augustus-gene-0.41, maker-scaffold00866-snap-gene-0.45, maker-scaffold00866-snap-gene-0.55, maker-scaffold00867-snap-gene-0.42, maker-scaffold00868-augustus-gene-0.28, maker-scaffold00868-augustus-gene-0.29, maker-scaffold00868-augustus-gene-0.31, maker-scaffold00870-augustus-gene-0.31, maker-scaffold00870-snap-gene-0.33, maker-scaffold00871-augustus-gene-0.29, maker-scaffold00871-augustus-gene-0.31, maker-scaffold00871-augustus-gene-0.32, maker-scaffold00871-augustus-gene-0.33, maker-scaffold00871-snap-gene-0.34, maker-scaffold00872-augustus-gene-0.32, maker-scaffold00873-snap-gene-0.36, maker-scaffold00874-snap-gene-0.37, maker-scaffold00875-augustus-gene-0.45, maker-scaffold00877-augustus-gene-0.31, maker-scaffold00877-augustus-gene-0.32, maker-scaffold00877-snap-gene-0.36, maker-scaffold00877-snap-gene-0.38, maker-scaffold00878-augustus-gene-0.35, maker-scaffold00878-snap-gene-0.41, maker-scaffold00880-augustus-gene-0.39,
maker-scaffold00880-augustus-gene-0.41, maker-scaffold00881-augustus-gene-0.31, maker-scaffold00882-augustus-gene-0.37, maker-scaffold00882-augustus-gene-0.38, maker-scaffold00882-snap-gene-0.44, maker-scaffold00883-augustus-gene-0.26, maker-scaffold00884-augustus-gene-0.29, maker-scaffold00884-augustus-gene-0.32, maker-scaffold00886-snap-gene-0.36, maker-scaffold00887-snap-gene-0.42, maker-scaffold00888-snap-gene-0.56, maker-scaffold00889-augustus-gene-0.29, maker-scaffold00890-augustus-gene-0.32, maker-scaffold00890-augustus-gene-0.33, maker-scaffold00890-augustus-gene-0.34, maker-scaffold00890-augustus-gene-0.36, maker-scaffold00890-snap-gene-0.39, maker-scaffold00894-augustus-gene-0.32, maker-scaffold00894-snap-gene-0.38, maker-scaffold00894-snap-gene-0.39, maker-scaffold00895-augustus-gene-0.33, maker-scaffold00895-augustus-gene-0.35, maker-scaffold00896-augustus-gene-0.31, maker-scaffold00896-snap-gene-0.32, maker-scaffold00897-augustus-gene-0.31
